# Folate transport and metabolism - Kitasatospora cathayae
KEGG pathway kch04981
Organism: Kitasatospora cathayae (Prokaryotes > Bacteria > Actinomycetota > Kitasatospora)
Derived from the reference map by orthology, which does not show that the pathway is active here.
Only part of this genome's gene assignments is listed here.
Class: Organismal Systems > Digestive system

[Genes]
mmuM (O1G21_07335): homocysteine S-methyltransferase [K00547; EC 2.1.1.10]
metH (O1G21_03970): 5-methyltetrahydrofolate--homocysteine methyltransferase [K00548; EC 2.1.1.13]
metH (O1G21_30475): 5-methyltetrahydrofolate--homocysteine methyltransferase [K00548; EC 2.1.1.13]
